Organism: Lottia gigantea. Proteins placed by automatic annotation (unreviewed entries).

Member: heparosan-N-sulfate-glucuronate 5-epimerase (EC 5.1.3.17). Genes: LOTGIDRAFT_123168 (V4A647)
  [heparosan-N-sulfate](n) = [heparan-N-sulfate](n) [RHEA:20197]
Other members. Genes: LOTGIDRAFT_232790 (V4A9I8)

Pathway: heparin biosynthesis (glycan metabolism) in Lottia gigantea.
